Organism: Hippea maritima DSM 10411. Proteins placed by automatic annotation (unreviewed entries).

Sub-pathway: malonyl-CoA from acetyl-CoA
Step 1 of 1: biotin carboxylase (EC 6.3.4.14). Genes: Hipma_0703 (F2LV89)
  N(6)-biotinyl-L-lysyl-[protein] + hydrogencarbonate + ATP = N(6)-carboxybiotinyl-L-lysyl-[protein] + ADP + phosphate + H(+) [RHEA:13501]
Step 1 of 1: acetyl-CoA carboxytransferase (EC 2.1.3.15). Genes: accD (Hipma_0518, F2LUG3), accA (Hipma_0031, F2LWN6)
  N(6)-carboxybiotinyl-L-lysyl-[protein] + acetyl-CoA = N(6)-biotinyl-L-lysyl-[protein] + malonyl-CoA [RHEA:54728]

Not placed at a step:
Other members. Genes: Hipma_0822 (F2LVK8)

Pathway: malonyl-CoA biosynthesis (lipid metabolism) in Hippea maritima DSM 10411.
